Ubiquinone biosynthesis in Roseivivax halotolerans

Class: Cofactor biosynthesis. Proteins placed by automatic annotation (unreviewed entries).

Member: 4-hydroxybenzoate polyprenyltransferase (EC 2.5.1.39). Genes: ubiA (SAMN05421853_101206, A0A1I5UX49)
  all-trans-octaprenyl diphosphate + 4-hydroxybenzoate = 4-hydroxy-3-(all-trans-octaprenyl)benzoate + diphosphate [RHEA:27782]
Member: 2-methoxy-6-polyprenyl-1,4-benzoquinol methylase (EC 2.1.1.201); demethylmenaquinone methyltransferase (EC 2.1.1.163). Genes: ubiE (SAMN05421853_101508, A0A1I5VH39)
  a 2-methoxy-6-(all-trans-polyprenyl)benzene-1,4-diol + S-adenosyl-L-methionine = a 5-methoxy-2-methyl-3-(all-trans-polyprenyl)benzene-1,4-diol + S-adenosyl-L-homocysteine + H(+) [RHEA:28286]
  a 2-demethylmenaquinol + S-adenosyl-L-methionine = a menaquinol + S-adenosyl-L-homocysteine + H(+) [RHEA:42640]
Member: 3-demethylubiquinol 3-O-methyltransferase (EC 2.1.1.64); 2-polyprenyl-6-hydroxyphenol methylase (EC 2.1.1.222). Genes: ubiG (SAMN05421853_101384, A0A1I5V9R7)
  a 3-demethylubiquinol + S-adenosyl-L-methionine = a ubiquinol + S-adenosyl-L-homocysteine + H(+) [RHEA:44380]
  a 3-(all-trans-polyprenyl)benzene-1,2-diol + S-adenosyl-L-methionine = a 2-methoxy-6-(all-trans-polyprenyl)phenol + S-adenosyl-L-homocysteine + H(+) [RHEA:31411]
Other members. Genes: SAMN05421853_101232 (A0A1I5UYE2), SAMN05421853_101507 (A0A1I5VGQ9), SAMN05421853_105139 (A0A1I5YC86)
